One subsystem of AGORA2 Eggerthella lenta DSM 11767, a genome-scale metabolic model of Eggerthella lenta DSM 11767, version 2.01: 3 reactions and 10 genes.

1. CDP-3,6-dideoxy-D-glucose 2-epimerase
   CDP-3,6-dideoxy-D-glucose ⇌ CDP-3,6-dideoxy-D-mannose  (cytosol)
   Genes: Eggerthella_lenta_DSM11767.CDS.2096_CDS or Eggerthella_lenta_DSM11767.CDS.2809_CDS or Eggerthella_lenta_DSM11767.CDS.757_CDS or Eggerthella_lenta_DSM11767.CDS.2809 or Eggerthella_lenta_DSM11767.CDS.757 or Eggerthella_lenta_DSM11767.CDS.2096

2. Glucose-1-Phosphate Thymidylyltransferase, EC 2.7.7.24
   dTTP + D-Glucose 1-phosphate + H+ → dTDP-glucose(2-) + Diphosphate  (cytosol)
   Genes: Eggerthella_lenta_DSM11767.CDS.1045 or Eggerthella_lenta_DSM11767.CDS.1045_CDS

3. DTDPglucose 4, 6-Dehydratase, EC 4.2.1.46
   dTDP-glucose(2-) → dTDP-4-dehydro-6-deoxy-alpha-D-glucose(2-) + H2O  (cytosol)
   Genes: Eggerthella_lenta_DSM11767.CDS.1047_CDS or Eggerthella_lenta_DSM11767.CDS.1047

Genes: Eggerthella_lenta_DSM11767.CDS.2096_CDS, Eggerthella_lenta_DSM11767.CDS.2809_CDS, Eggerthella_lenta_DSM11767.CDS.757_CDS, Eggerthella_lenta_DSM11767.CDS.2809, Eggerthella_lenta_DSM11767.CDS.757, Eggerthella_lenta_DSM11767.CDS.2096, Eggerthella_lenta_DSM11767.CDS.1045, Eggerthella_lenta_DSM11767.CDS.1045_CDS, Eggerthella_lenta_DSM11767.CDS.1047_CDS, Eggerthella_lenta_DSM11767.CDS.1047

Subsystem: Nucleotide sugar metabolism